Autophagy - yeast - Trichosporon asahii var. asahii
KEGG pathway tasa04138
Organism: Trichosporon asahii var. asahii (Eukaryotes > Fungi > Basidiomycetes > Tremellomycetes)
Derived from the reference map by orthology, which does not show that the pathway is active here.
Class: Cellular Processes > Transport and catabolism

Autophagy is a non-selective and bulk intracellular degradation system of eukaryotic cells and is highly conserved from yeast to human. In this process, the double-membrane vesicle, known as autophagosome, is formed and sequesters organelles or portions of cytosol. The autophagosome is subsequently fused with the vacuole for breakdown by resident hydrolases, and the resulting metabolites are delivered for reuse. In yeast, nutrient withdrawal is the primary stimulus that induces autophagy. Autophagy plays a central role in normal development and cell homeostasis of yeast.

Interactions and regulation (reference wiring, genes placed by orthology):
* Key: -> activation, -| inhibition, => induced expression, =| repressed expression, --- binding, -+- dissociation, ..> indirect effect, -/- lost interaction, ... state change.
* A1Q1_01155 [KRAS]/A1Q1_05785 [KRAS] -> A1Q1_02702 [PKA]/A1Q1_04065 [PKA]
* A1Q1_02702 [PKA]/A1Q1_04065 [PKA] -| A1Q1_02656 [ULK2]; A1Q1_03194 [ATG13] (phosphorylation, indirect effect)
* A1Q1_03194 [ATG13] -> A1Q1_01511 [ATG9]; A1Q1_02656 [ULK2]
* A1Q1_02656 [ULK2] -> A1Q1_01511 [ATG9]; A1Q1_05163 [ATG2] (phosphorylation)
* A1Q1_05163 [ATG2] -> A1Q1_01511 [ATG9]; A1Q1_03692 [WIPI1_2]
* A1Q1_01511 [ATG9] --- A1Q1_02758 [ATG27]; A1Q1_07722 [ATG11]
* A1Q1_01511 [ATG9] -> A1Q1_03692 [WIPI1_2]
* A1Q1_02297 [RAPTOR] --- A1Q1_03117 [MTOR]
* the complex of A1Q1_02656 [ULK2] + A1Q1_01772 [SNF1] + A1Q1_08135 [SAK1] -> A1Q1_01772 [SNF1] (phosphorylation)
* A1Q1_01772 [SNF1] -> A1Q1_02656 [ULK2] (indirect effect)
* A1Q1_08113 [ACTR2] group (A1Q1_08113 [ACTR2], A1Q1_06613 [ACTR3], A1Q1_06155 [ARPC5], A1Q1_01409 [ARPC4], A1Q1_00858 [ARPC3], A1Q1_07855 [ARPC1A_B], A1Q1_07038 [ARPC2]) -> A1Q1_07722 [ATG11]
* A1Q1_04596 [SPT]/A1Q1_06986 [SPT] -| the complex of A1Q1_02297 [RAPTOR] + A1Q1_03117 [MTOR]
* the complex of A1Q1_02297 [RAPTOR] + A1Q1_03117 [MTOR] -> A1Q1_03406 [SCH9] (phosphorylation)
* the complex of A1Q1_02297 [RAPTOR] + A1Q1_03117 [MTOR] -| A1Q1_03194 [ATG13] (phosphorylation)
* A1Q1_03406 [SCH9] -| A1Q1_00040 [MAPK7]; A1Q1_06061 [RIM15]
* A1Q1_00040 [MAPK7] -| A1Q1_02702 [PKA]/A1Q1_04065 [PKA] (phosphorylation)
* the complex of A1Q1_01026 [IGBP1] + A1Q1_02297 [RAPTOR] + A1Q1_03117 [MTOR] + A1Q1_03824 [PPP2C] -> A1Q1_01026 [IGBP1] (phosphorylation)
* A1Q1_01026 [IGBP1] -> A1Q1_03824 [PPP2C]
* A1Q1_03824 [PPP2C] -| A1Q1_02656 [ULK2] (dephosphorylation, indirect effect)
* A1Q1_02076 [TIPRL] -| A1Q1_01026 [IGBP1]
* A1Q1_04820 [IPMK] -| 1-Phosphatidyl-1D-myo-inositol 3-phosphate (indirect effect)
* 1-Phosphatidyl-1D-myo-inositol 3-phosphate -> A1Q1_03692 [WIPI1_2]
* A1Q1_06972 [MTMR6_7_8] -> 1-Phosphatidyl-1D-myo-inositol 3-phosphate (dephosphorylation)
* A1Q1_00058 [IP6K] -| 1-Phosphatidyl-1D-myo-inositol 3-phosphate (indirect effect)
* A1Q1_01437 [ATG7] -> A1Q1_07793 [ATG12]; A1Q1_06827 [GABARAP]
* A1Q1_02055 [ATG5] --- A1Q1_07793 [ATG12]
* the complex of A1Q1_07793 [ATG12] + A1Q1_02055 [ATG5] -> A1Q1_06827 [GABARAP] (indirect effect)
* the complex of A1Q1_07793 [ATG12] + A1Q1_02055 [ATG5] -> A1Q1_03221 [ATG3]
* A1Q1_03221 [ATG3] -> A1Q1_06827 [GABARAP]
* A1Q1_00204 [ATG4] -> A1Q1_06827 [GABARAP]
* A1Q1_00204 [ATG4] -| the complex of Phosphatidylethanolamine + A1Q1_06827 [GABARAP]

Genes:
* A1Q1_01155: Ras2 [K07827]
* A1Q1_05785: RAS small monomeric GTPase [K07827]
* A1Q1_02702: cAMP dependent protein kinase catalytic subunit [K04345; EC 2.7.11.11]
* A1Q1_04065: serine/threonine kinase [K04345; EC 2.7.11.11]
* A1Q1_08135: Ser/Thr protein kinase [K21157; EC 2.7.11.1]
* A1Q1_01772: SNF1A/AMP-activated protein kinase [K12761; EC 2.7.11.1]
* A1Q1_02656: hypothetical protein [K08269; EC 2.7.11.1]
* A1Q1_03194: hypothetical protein [K08331]
* A1Q1_01511: hypothetical protein [K17907]
* A1Q1_05163: hypothetical protein [K17906]
* A1Q1_03692: autophagy-related protein [K17908]
* A1Q1_02758: hypothetical protein [K21141]
* A1Q1_07722: myosin heavy chain [K08330]
* A1Q1_08113: actin binding protein [K17260]
* A1Q1_06613: actin-like protein 3 (Actin-related protein 3) [K18584]
* A1Q1_07855: structural constituent of cytoskeleton [K05757]
* A1Q1_07038: arp2/3 complex 34 kDa subunit (p34-arc) [K05758]
* A1Q1_00858: arp2/3 complex 21 kda subunit (p21-arc) [K05756]
* A1Q1_01409: hypothetical protein [K05755]
* A1Q1_06155: arp2/3 complex 16 kDa subunit (p16-arc) [K05754]
* A1Q1_03406: protein kinase Sch9 [K19800; EC 2.7.11.1]
* A1Q1_00040: MAP kinase [K04464; EC 2.7.11.24]
* A1Q1_04596: component of serine palmitoyltransferase putative, Lcb2p [K00654; EC 2.3.1.50]
* A1Q1_06986: serine C-palmitoyltransferase [K00654; EC 2.3.1.50]
* A1Q1_02297: hypothetical protein [K07204]
* A1Q1_03117: phosphatidylinositol 3-kinase TOR1 [K07203; EC 2.7.11.1]
* A1Q1_01026: hypothetical protein [K17606]
* A1Q1_03824: serine/threonine protein phosphatase 2A, catalytic subunit [K04382; EC 3.1.3.16]
* A1Q1_02076: signal transduction-related protein [K17607]
* A1Q1_06061: hypothetical protein [K12767; EC 2.7.11.36]
* A1Q1_02486: eukaryotic translation initiation factor 2 subunit alpha [K03237]
* A1Q1_03042: cyclin-dependent protein kinase [K06655; EC 2.7.11.22]
* A1Q1_06827: microtubule binding protein [K08341]
* A1Q1_03453: hypothetical protein [K08334]
* A1Q1_02625: hypothetical protein [K08333; EC 2.7.11.1]
* A1Q1_04820: hypothetical protein [K00915; EC 2.7.1.140, 2.7.1.151]
* A1Q1_00058: hypothetical protein [K07756; EC 2.7.4.21]
* A1Q1_06972: phosphatidylinositol 3-phosphate [K18083; EC 3.1.3.64, 3.1.3.95]
* A1Q1_07793: hypothetical protein [K08336]
* A1Q1_01437: hypothetical protein [K08337]
* A1Q1_02055: hypothetical protein [K08339]
* A1Q1_03221: autophagy-related protein [K08343]
* A1Q1_00204: hypothetical protein [K08342; EC 3.4.22.-]
* A1Q1_04321: hypothetical protein [K08502]
* A1Q1_00230: vesicular-fusion protein sec18 [K06027; EC 3.6.4.6]
* A1Q1_06148: vesicular-fusion protein [K15296]
* A1Q1_06706: protein-vacuolar targeting protein [K20195]
* A1Q1_01623: hypothetical protein [K20179]
* A1Q1_04211: hypothetical protein [K20181]
* A1Q1_07678: ATP binding protein [K20182]
* A1Q1_07243: hypothetical protein [K20177]
* A1Q1_05116: hypothetical protein [K20178]
* A1Q1_02584: rab guanyl-nucleotide exchange factor [K20183]
* A1Q1_02568: vacuolar protein sorting 41 [K20184]
* A1Q1_03903: VpsB [K12479]
* A1Q1_05518: endopeptidase [K01381; EC 3.4.23.25]
* A1Q1_06820: vacuolar protease A precursor [K01381; EC 3.4.23.25]
* A1Q1_06822: hypothetical protein [K01381; EC 3.4.23.25]
* A1Q1_06831: endopeptidase [K01381; EC 3.4.23.25]
* A1Q1_00800: serine-type endopeptidase [K01336; EC 3.4.21.48, 3.4.21.-]
* A1Q1_04152: lipase [K17900; EC 3.1.1.3]
* A1Q1_00524: hypothetical protein [K06902]
* A1Q1_07600: hypothetical protein [K14209]
